# O-Antigen repeat unit biosynthesis - Aminobacterium sp. MB27-C1
KEGG pathway amiz00542
Organism: Aminobacterium sp. MB27-C1 (Prokaryotes > Bacteria > Synergistota > Aminobacterium)
Genes are placed on KEGG's reference pathway by orthology. The organism may not use every step.
Class: Metabolism > Glycan biosynthesis and metabolism

[Genes]
  RBH88_05660: MraY family glycosyltransferase [K02851; EC 2.7.8.33, 2.7.8.35]
